Clusters of the STRING functional association network
Organism: Glycine max

Gamma interferon inducible lysosomal thiol reductase (GILT), and Vesicle uncoating: A0A0R0L795, I1LLR5_SOYBN, I1LVZ8_SOYBN, I1MG13_SOYBN, K7K7V3_SOYBN
Lateral organ boundaries, LOB, and Response to cytokinin: C6TJL6_SOYBN, LBD31, I1L0C8_SOYBN, K7KQ80_SOYBN, K7L5T5_SOYBN
Proximal/distal pattern formation, and Regulation of asymmetric cell division: LBD34, A0A0R0JEY4, K7K3V1_SOYBN, LBD22, K7LN93_SOYBN
Mixed, incl. delta4-3-oxosteroid 5beta-reductase activity, and 2,3-bisphosphoglycerate-independent phosphoglycerate mutase: A0A0R0GBU0, A0A0R0K9J7, C6SWM5_SOYBN, I1JZX3_SOYBN, I1K843_SOYBN, I1KCJ1_SOYBN, I1KMT6_SOYBN, I1LL23_SOYBN, I1LNU6_SOYBN, I1LR62_SOYBN, K7LIC8_SOYBN, K7MKS0_SOYBN, K7MV60_SOYBN, K7N1M5_SOYBN, K7N2C2_SOYBN
Mixed, incl. delta4-3-oxosteroid 5beta-reductase activity, and 2,3-bisphosphoglycerate-independent phosphoglycerate mutase: A0A0R0GBU0, A0A0R0K9J7, C6SWM5_SOYBN, I1K843_SOYBN, I1KMT6_SOYBN, I1LL23_SOYBN, I1LNU6_SOYBN, I1LR62_SOYBN, K7MV60_SOYBN, K7N1M5_SOYBN
2,3-bisphosphoglycerate-independent phosphoglycerate mutase, and Myo-inositol hexakisphosphate metabolic process: I1LL23_SOYBN, I1LNU6_SOYBN, I1LR62_SOYBN, K7MV60_SOYBN, K7N1M5_SOYBN
Mixed, incl. Sulfation, and Heat shock protein DnaJ, cysteine-rich domain superfamily: LOC100806490, A0A0R0EL25, A0A0R0FGW8, A0A0R0H3I0, A0A0R0JGF1, C6SY15_SOYBN, I1JU52_SOYBN, I1JWX1_SOYBN, I1KDQ2_SOYBN, I1KK89_SOYBN, I1LFG7_SOYBN, I1M0M1_SOYBN, I1M0M2_SOYBN, I1M0T5_SOYBN, I1M0T6_SOYBN, I1N743_SOYBN, I1N8E2_SOYBN, K7K556_SOYBN, K7K9T8_SOYBN, K7LUT4_SOYBN, K7M621_SOYBN, K7MDA4_SOYBN, K7MDH0_SOYBN, K7MKA9_SOYBN
Sulfation, and Heat shock protein DnaJ, cysteine-rich domain superfamily: LOC100806490, A0A0R0FGW8, A0A0R0JGF1, C6SY15_SOYBN, I1JU52_SOYBN, I1JWX1_SOYBN, I1KK89_SOYBN, I1LFG7_SOYBN, I1M0M1_SOYBN, I1M0M2_SOYBN, I1M0T5_SOYBN, I1M0T6_SOYBN, I1N8E2_SOYBN, K7K556_SOYBN, K7K9T8_SOYBN, K7M621_SOYBN, K7MDA4_SOYBN, K7MDH0_SOYBN, K7MKA9_SOYBN
Heat shock protein DnaJ, cysteine-rich domain superfamily, and AFG1-like ATPase: LOC100806490, A0A0R0FGW8, A0A0R0JGF1, C6SY15_SOYBN, I1JU52_SOYBN, I1KK89_SOYBN, I1LFG7_SOYBN, I1N8E2_SOYBN, K7K556_SOYBN, K7K9T8_SOYBN, K7M621_SOYBN, K7MKA9_SOYBN
Heat shock protein DnaJ, cysteine-rich domain superfamily: LOC100806490, A0A0R0FGW8, C6SY15_SOYBN, I1KK89_SOYBN, I1LFG7_SOYBN, I1N8E2_SOYBN, K7M621_SOYBN
AFG1-like ATPase, and Heat shock protein DnaJ, cysteine-rich domain superfamily: A0A0R0JGF1, I1JU52_SOYBN, K7K556_SOYBN, K7K9T8_SOYBN, K7MKA9_SOYBN
Protein of unknown function DUF3082, and Pentacotripeptide-repeat region of PRORP: A0A0R0EL25, A0A0R0H3I0, I1KDQ2_SOYBN, I1N743_SOYBN, K7LUT4_SOYBN
Mostly uncharacterized, incl. Plantacyanin, and Alternative oxidase: A0A0R0E5R9, A0A0R0EQP0, A0A0R0F039, LOC100795633, LOC100792451, LOC102661081, A0A0R0H2D0, A0A0R0HL30, A0A0R0JTY5, LOC100787611, A0A0R0KC66, A0A368UKZ0, C6SVS0_SOYBN, C6T066_SOYBN, ERF6, C6T578_SOYBN, C6TKD7_SOYBN, GMMYB047, I1J4J4_SOYBN, I1JBX3_SOYBN, I1JGV8_SOYBN, I1JUD1_SOYBN, I1JVB3_SOYBN, I1K8V5_SOYBN, I1K9V4_SOYBN, MYB159, I1KSY5_SOYBN, I1KUK0_SOYBN, I1LBX8_SOYBN, SNAC38, I1LER8_SOYBN, I1LFL1_SOYBN, I1LQY4_SOYBN, I1LU85_SOYBN, RFP1, I1M2H5_SOYBN, I1MAW7_SOYBN, I1MWS0_SOYBN, I1N0B7_SOYBN, I1N0F9_SOYBN, I1NFQ6_SOYBN, I1NH70_SOYBN, K7K5S4_SOYBN, K7L1D9_SOYBN, K7LMV9_SOYBN, K7M2U5_SOYBN, K7MPE2_SOYBN, GMMYB3A, K7N4I5_SOYBN, K7N5J7_SOYBN, AOX3, MYB54, AOX2
Mostly uncharacterized, incl. Plantacyanin, and Programmed cell death protein 2, C-terminal: A0A0R0EQP0, LOC100795633, LOC102661081, A0A0R0H2D0, A0A0R0KC66, A0A368UKZ0, C6SVS0_SOYBN, ERF6, C6T578_SOYBN, C6TKD7_SOYBN, GMMYB047, I1J4J4_SOYBN, I1JGV8_SOYBN, I1JVB3_SOYBN, I1K9V4_SOYBN, MYB159, I1KSY5_SOYBN, I1KUK0_SOYBN, I1LBX8_SOYBN, I1LQY4_SOYBN, I1LU85_SOYBN, I1M2H5_SOYBN, I1MAW7_SOYBN, I1N0F9_SOYBN, K7LMV9_SOYBN, K7M2U5_SOYBN, K7MPE2_SOYBN, GMMYB3A, K7N4I5_SOYBN, MYB54
Nuclear dicing body, and Nuclear speck: C6TAB8_SOYBN, I1NA32_SOYBN, K7L295_SOYBN, K7LJI5_SOYBN, K7MRY5_SOYBN, K7MXX5_SOYBN
Mixed, incl. Plantacyanin, and Programmed cell death protein 2, C-terminal: A0A0R0EQP0, LOC100795633, LOC102661081, A0A0R0KC66, A0A368UKZ0, C6SVS0_SOYBN, ERF6, C6T578_SOYBN, C6TKD7_SOYBN, GMMYB047, I1J4J4_SOYBN, I1K9V4_SOYBN, MYB159, I1KSY5_SOYBN, I1KUK0_SOYBN, I1LBX8_SOYBN, I1LQY4_SOYBN, I1LU85_SOYBN, I1M2H5_SOYBN, I1MAW7_SOYBN, K7LMV9_SOYBN, K7M2U5_SOYBN, K7MPE2_SOYBN, GMMYB3A, MYB54
Mixed, incl. Plantacyanin, and Programmed cell death protein 2, C-terminal: A0A0R0EQP0, LOC100795633, LOC102661081, A0A0R0KC66, A0A368UKZ0, C6SVS0_SOYBN, ERF6, C6T578_SOYBN, C6TKD7_SOYBN, GMMYB047, I1J4J4_SOYBN, MYB159, I1KUK0_SOYBN, I1LBX8_SOYBN, I1LQY4_SOYBN, I1LU85_SOYBN, K7LMV9_SOYBN, K7MPE2_SOYBN, GMMYB3A, MYB54
Mixed, incl. Plantacyanin, and Temperature compensation of the circadian clock: A0A0R0EQP0, LOC100795633, LOC102661081, A0A0R0KC66, A0A368UKZ0, C6SVS0_SOYBN, ERF6, C6T578_SOYBN, GMMYB047, I1J4J4_SOYBN, I1KUK0_SOYBN, I1LBX8_SOYBN, K7LMV9_SOYBN, K7MPE2_SOYBN, MYB54
Mixed, incl. Temperature compensation of the circadian clock, and Arachidonate production from DAG: A0A0R0EQP0, C6T578_SOYBN, GMMYB047, I1LBX8_SOYBN, K7LMV9_SOYBN, K7MPE2_SOYBN
Plantacyanin: A0A0R0KC66, C6SVS0_SOYBN, ERF6, I1KUK0_SOYBN, MYB54
Mixed, incl. Alternative oxidase, and Ubiquitin-2 like Rad60 SUMO-like: A0A0R0E5R9, LOC100792451, A0A0R0HL30, A0A0R0JTY5, LOC100787611, C6T066_SOYBN, I1JBX3_SOYBN, I1JUD1_SOYBN, I1K8V5_SOYBN, SNAC38, I1LER8_SOYBN, I1LFL1_SOYBN, RFP1, I1MWS0_SOYBN, I1N0B7_SOYBN, I1NFQ6_SOYBN, I1NH70_SOYBN, K7K5S4_SOYBN, K7L1D9_SOYBN, K7N5J7_SOYBN, AOX3, AOX2
Mixed, incl. Ubiquitin-2 like Rad60 SUMO-like, and Non-specific lipid-transfer protein-like: A0A0R0E5R9, LOC100792451, LOC100787611, C6T066_SOYBN, I1JBX3_SOYBN, I1JUD1_SOYBN, I1K8V5_SOYBN, SNAC38, I1LER8_SOYBN, I1LFL1_SOYBN, I1MWS0_SOYBN, I1N0B7_SOYBN, I1NFQ6_SOYBN, K7K5S4_SOYBN, K7N5J7_SOYBN
Non-specific lipid-transfer protein-like, and DNA-binding domain in plant proteins such as APETALA2 and EREBPs: LOC100792451, LOC100787611, I1JUD1_SOYBN, I1LFL1_SOYBN, K7N5J7_SOYBN
Mixed, incl. Ubiquitin-2 like Rad60 SUMO-like, and WLM domain: A0A0R0E5R9, C6T066_SOYBN, I1LER8_SOYBN, I1N0B7_SOYBN, I1NFQ6_SOYBN, K7K5S4_SOYBN
Alternative oxidase, and NAC domain-containing protein SOG1-like: A0A0R0JTY5, RFP1, I1NH70_SOYBN, K7L1D9_SOYBN, AOX2
Mixed, incl. HR-like lesion-inducer, and Plant non-specific lipid-transfer protein/Par allergen: OLEO1, LOC100819841, LOC100786372, A0A0R0KHX3, A0A0R0L3V4, A0A0R0LIM3, C6SXT1_SOYBN, C6SYG6_SOYBN, C6SYM8_SOYBN, C6T1Z3_SOYBN, C6T2U5_SOYBN, C6T365_SOYBN, C6TFC1_SOYBN, I1J7M1_SOYBN, I1JKY0_SOYBN, I1JL08_SOYBN, I1JL10_SOYBN, I1JP24_SOYBN, I1K3M6_SOYBN, I1KEI7_SOYBN, I1KS28_SOYBN, I1L017_SOYBN, I1L085_SOYBN, I1L715_SOYBN, I1L740_SOYBN, I1L7J1_SOYBN, I1L8C5_SOYBN, I1LY95_SOYBN, I1LYI2_SOYBN, I1M3S6_SOYBN, I1MFQ3_SOYBN, I1N394_SOYBN, K7K9S8_SOYBN, K7KCN6_SOYBN, K7LFM9_SOYBN, K7LW30_SOYBN, K7M2P0_SOYBN, NBS-C, K7MJZ2_SOYBN
Mixed, incl. HR-like lesion-inducer, and Ribosome associated membrane protein RAMP4: OLEO1, LOC100819841, LOC100786372, A0A0R0L3V4, A0A0R0LIM3, C6SYG6_SOYBN, C6SYM8_SOYBN, C6T1Z3_SOYBN, C6T2U5_SOYBN, C6T365_SOYBN, C6TFC1_SOYBN, I1J7M1_SOYBN, I1JL10_SOYBN, I1JP24_SOYBN, I1K3M6_SOYBN, I1KEI7_SOYBN, I1KS28_SOYBN, I1L017_SOYBN, I1L085_SOYBN, I1L715_SOYBN, I1L740_SOYBN, I1L7J1_SOYBN, I1L8C5_SOYBN, I1LY95_SOYBN, I1LYI2_SOYBN, I1M3S6_SOYBN, I1MFQ3_SOYBN, K7K9S8_SOYBN, K7KCN6_SOYBN, K7LFM9_SOYBN, K7LW30_SOYBN, K7M2P0_SOYBN, NBS-C, K7MJZ2_SOYBN
Mixed, incl. HR-like lesion-inducer, and Ribosome associated membrane protein RAMP4: OLEO1, LOC100819841, LOC100786372, A0A0R0L3V4, C6SYG6_SOYBN, C6SYM8_SOYBN, C6T1Z3_SOYBN, C6T2U5_SOYBN, C6T365_SOYBN, C6TFC1_SOYBN, I1JP24_SOYBN, I1K3M6_SOYBN, I1KEI7_SOYBN, I1KS28_SOYBN, I1L017_SOYBN, I1L085_SOYBN, I1L7J1_SOYBN, I1L8C5_SOYBN, I1LY95_SOYBN, I1LYI2_SOYBN, I1M3S6_SOYBN, I1MFQ3_SOYBN, K7K9S8_SOYBN, K7KCN6_SOYBN, K7LFM9_SOYBN, K7LW30_SOYBN, K7M2P0_SOYBN, NBS-C, K7MJZ2_SOYBN
Mixed, incl. HR-like lesion-inducer, and Ribosome associated membrane protein RAMP4: OLEO1, LOC100819841, LOC100786372, A0A0R0L3V4, C6SYG6_SOYBN, C6SYM8_SOYBN, C6T2U5_SOYBN, C6T365_SOYBN, I1K3M6_SOYBN, I1KEI7_SOYBN, I1KS28_SOYBN, I1L017_SOYBN, I1L085_SOYBN, I1L7J1_SOYBN, I1L8C5_SOYBN, I1LY95_SOYBN, I1LYI2_SOYBN, I1M3S6_SOYBN, I1MFQ3_SOYBN, K7K9S8_SOYBN, K7LFM9_SOYBN, K7LW30_SOYBN, K7M2P0_SOYBN, K7MJZ2_SOYBN
Mixed, incl. Ribosome associated membrane protein RAMP4, and HR-like lesion-inducer: OLEO1, LOC100786372, C6SYG6_SOYBN, C6SYM8_SOYBN, C6T2U5_SOYBN, C6T365_SOYBN, I1K3M6_SOYBN, I1KEI7_SOYBN, I1KS28_SOYBN, I1L017_SOYBN, I1L7J1_SOYBN, I1L8C5_SOYBN, I1LY95_SOYBN, I1LYI2_SOYBN, I1MFQ3_SOYBN, K7K9S8_SOYBN, K7LFM9_SOYBN, K7MJZ2_SOYBN
Mixed, incl. Ribosome associated membrane protein RAMP4, and GPI-anchored protein At5g19230-like: OLEO1, C6SYG6_SOYBN, C6SYM8_SOYBN, C6T365_SOYBN, I1K3M6_SOYBN, I1KEI7_SOYBN, I1L017_SOYBN, I1LY95_SOYBN, I1LYI2_SOYBN, I1MFQ3_SOYBN, K7K9S8_SOYBN, K7LFM9_SOYBN, K7MJZ2_SOYBN
Mixed, incl. Stamen morphogenesis, and GPI-anchored protein At5g19230-like: OLEO1, C6SYM8_SOYBN, I1KEI7_SOYBN, K7K9S8_SOYBN, K7LFM9_SOYBN
Ribosome associated membrane protein RAMP4, and GPI-anchored protein At5g19230-like: C6SYG6_SOYBN, I1L017_SOYBN, I1LYI2_SOYBN, I1MFQ3_SOYBN, K7MJZ2_SOYBN
Mixed, incl. QWRF family: LOC100819841, I1L085_SOYBN, I1M3S6_SOYBN, K7LW30_SOYBN, K7M2P0_SOYBN
Nuclear speck: LOC100816913, LOC100795738, A0A0R0JU30, I1JH68_SOYBN, I1JHZ0_SOYBN, I1JYJ0_SOYBN, I1K2P0_SOYBN, I1KB06_SOYBN, I1KHT0_SOYBN, I1KR32_SOYBN, I1M856_SOYBN, I1MB58_SOYBN, I1MKG5_SOYBN, I1MRC7_SOYBN, I1NA27_SOYBN
Mixed, incl. Tetracycline resistance protein TetA/multidrug resistance protein MdtG, and Ion channel regulatory protein UNC-93: LOC100819580, A0A0R0G7Y4, A0A0R0GH67, A0A0R0GQW8, A0A0R0GR40, A0A0R0GSF7, A0A0R0KXD9, I1J828_SOYBN, I1JDB2_SOYBN, I1JH78_SOYBN, I1JM63_SOYBN, I1JPD3_SOYBN, I1JSY9_SOYBN, I1JT02_SOYBN, I1JYM6_SOYBN, I1K7H5_SOYBN, I1KB37_SOYBN, I1KVW4_SOYBN, I1L4P2_SOYBN, I1L554_SOYBN, I1LCT5_SOYBN, I1LF67_SOYBN, I1LXT1_SOYBN, I1M0H4_SOYBN, I1M0H9_SOYBN, I1M0I1_SOYBN, I1MBZ8_SOYBN, I1MII8_SOYBN, I1MM96_SOYBN, I1MMT4_SOYBN, I1MP25_SOYBN, I1N9Z8_SOYBN, I1NF77_SOYBN, K7K3Z4_SOYBN, K7K721_SOYBN, K7K8T0_SOYBN, K7KB01_SOYBN, K7KC20_SOYBN, K7KHR6_SOYBN, K7KHU8_SOYBN, K7KJQ6_SOYBN, K7KLR7_SOYBN, K7KSK8_SOYBN, K7KSN2_SOYBN, K7KSU2_SOYBN, K7KYG7_SOYBN, K7KYG8_SOYBN, K7KYG9_SOYBN, K7LY11_SOYBN, K7M0I0_SOYBN, K7M6F3_SOYBN, K7M8L1_SOYBN, K7MP17_SOYBN
Mixed, incl. Tetracycline resistance protein TetA/multidrug resistance protein MdtG, and Ion channel regulatory protein UNC-93: LOC100819580, A0A0R0G7Y4, A0A0R0KXD9, I1J828_SOYBN, I1JDB2_SOYBN, I1JH78_SOYBN, I1JM63_SOYBN, I1JPD3_SOYBN, I1JSY9_SOYBN, I1JT02_SOYBN, I1JYM6_SOYBN, I1K7H5_SOYBN, I1KB37_SOYBN, I1KVW4_SOYBN, I1L554_SOYBN, I1LCT5_SOYBN, I1LF67_SOYBN, I1M0H4_SOYBN, I1M0H9_SOYBN, I1M0I1_SOYBN, I1MBZ8_SOYBN, I1MII8_SOYBN, I1MM96_SOYBN, I1MP25_SOYBN, I1N9Z8_SOYBN, I1NF77_SOYBN, K7K3Z4_SOYBN, K7K721_SOYBN, K7K8T0_SOYBN, K7KB01_SOYBN, K7KHR6_SOYBN, K7KHU8_SOYBN, K7KLR7_SOYBN, K7KSK8_SOYBN, K7KSN2_SOYBN, K7KSU2_SOYBN, K7KYG7_SOYBN, K7KYG8_SOYBN, K7KYG9_SOYBN, K7LY11_SOYBN, K7M0I0_SOYBN, K7M6F3_SOYBN, K7M8L1_SOYBN, K7MP17_SOYBN
Mixed, incl. Tetracycline resistance protein TetA/multidrug resistance protein MdtG, and Ion channel regulatory protein UNC-93: LOC100819580, A0A0R0G7Y4, A0A0R0KXD9, I1J828_SOYBN, I1JDB2_SOYBN, I1JH78_SOYBN, I1JM63_SOYBN, I1JPD3_SOYBN, I1JT02_SOYBN, I1JYM6_SOYBN, I1K7H5_SOYBN, I1KB37_SOYBN, I1KVW4_SOYBN, I1L554_SOYBN, I1M0H4_SOYBN, I1M0H9_SOYBN, I1M0I1_SOYBN, I1MBZ8_SOYBN, I1MII8_SOYBN, I1MM96_SOYBN, I1MP25_SOYBN, I1N9Z8_SOYBN, I1NF77_SOYBN, K7K3Z4_SOYBN, K7K721_SOYBN, K7K8T0_SOYBN, K7KB01_SOYBN, K7KHU8_SOYBN, K7KLR7_SOYBN, K7KSU2_SOYBN, K7KYG7_SOYBN, K7KYG8_SOYBN, K7KYG9_SOYBN, K7LY11_SOYBN, K7M0I0_SOYBN, K7M6F3_SOYBN
Mixed, incl. Protein Abitram, and Tetracycline resistance protein TetA/multidrug resistance protein MdtG: LOC100819580, A0A0R0G7Y4, A0A0R0KXD9, I1J828_SOYBN, I1JDB2_SOYBN, I1JM63_SOYBN, I1JT02_SOYBN, I1K7H5_SOYBN, I1L554_SOYBN, I1M0H4_SOYBN, I1MBZ8_SOYBN, I1MM96_SOYBN, I1MP25_SOYBN, K7K3Z4_SOYBN, K7K8T0_SOYBN, K7KB01_SOYBN, K7KHU8_SOYBN, K7KSU2_SOYBN, K7KYG8_SOYBN, K7M0I0_SOYBN, K7M6F3_SOYBN
Mixed, incl. Protein Abitram, and Tetracycline resistance protein TetA/multidrug resistance protein MdtG: A0A0R0KXD9, I1JM63_SOYBN, I1JT02_SOYBN, I1K7H5_SOYBN, I1M0H4_SOYBN, I1MBZ8_SOYBN, I1MM96_SOYBN, K7K3Z4_SOYBN, K7K8T0_SOYBN, K7KB01_SOYBN, K7M0I0_SOYBN
